Chromatin organisation > DNA methylation > RNA-directed DNA methylation (RdDM) pathway > non-canonical RdDM pathway > protein factor (NERD)
Arabidopsis thaliana, MapMan bin assignment (PLAZA 5.0)

Identifier: 12.5.1.15.1
Parent bin: Chromatin organisation > DNA methylation > RNA-directed DNA methylation (RdDM) pathway > non-canonical RdDM pathway

Genes assigned to this bin (2):
- AT3G51120 (zinc finger CCCH domain-containing protein 44)
- NERD (GW repeat- and PHD finger-containing protein NERD)
